# Alanine, aspartate and glutamate metabolism - Anaerococcus prevotii
KEGG pathway apr00250
Organism: Anaerococcus prevotii (Prokaryotes > Bacteria > other Bacillota > Anaerococcus)
Genes are placed on KEGG's reference pathway by orthology. The organism may not use every step.
Class: Metabolism > Amino acid metabolism

Reactions:
* L-Glutamate <=> Ammonia + 2-Oxoglutarate. L-Glutamate + NAD+ + H2O <=> 2-Oxoglutarate + Ammonia + NADH + H+ (R00243, EC 1.4.1.2). Catalysed by glutamate dehydrogenase: Apre_0188.
* L-Glutamate <=> Ammonia + 2-Oxoglutarate. L-Glutamate + NADP+ + H2O <=> 2-Oxoglutarate + Ammonia + NADPH + H+ (R00248, EC 1.4.1.13). Catalysed by glutamate synthase (NADPH) small chain: Apre_0550.
* L-Glutamine + 2-Oxoglutarate => L-Glutamate. 2 L-Glutamate + NADP+ <=> L-Glutamine + 2-Oxoglutarate + NADPH + H+ (R00114, EC 1.4.1.13). Catalysed by glutamate synthase (NADPH) small chain: Apre_0550.
* L-Glutamate => L-Glutamine. ATP + L-Glutamate + Ammonia <=> ADP + Orthophosphate + L-Glutamine (R00253, EC 6.3.1.2). Catalysed by glutamine synthetase: Apre_0442.
* L-Glutamine => Ammonia + L-Glutamate. L-Glutamine + H2O <=> L-Glutamate + Ammonia (R00256, EC 3.5.1.2). Catalysed by glutaminase: Apre_0305.
* L-Glutamine => D-Glucosamine 6-phosphate. L-Glutamine + D-Fructose 6-phosphate <=> L-Glutamate + D-Glucosamine 6-phosphate (R00768, EC 2.6.1.16). Catalysed by glutamine---fructose-6-phosphate transaminase (isomerizing): Apre_0021.
* L-Glutamine => 5-Phosphoribosylamine. 5-Phosphoribosylamine + Diphosphate + L-Glutamate <=> L-Glutamine + 5-Phospho-alpha-D-ribose 1-diphosphate + H2O (R01072, EC 2.4.2.14). Catalysed by amidophosphoribosyltransferase: Apre_1110.
* Pyruvate => L-Alanine. L-Alanine + NAD+ + H2O <=> Pyruvate + Ammonia + NADH + H+ (R00396, EC 1.4.1.1). Catalysed by alanine dehydrogenase: Apre_1404.
* L-Aspartate => L-Asparagine. ATP + L-Aspartate + Ammonia <=> AMP + Diphosphate + L-Asparagine (R00483, EC 6.3.1.1). Catalysed by aspartate--ammonia ligase: Apre_1444.
* L-Aspartate => Fumarate. L-Aspartate <=> Fumarate + Ammonia (R00490, EC 4.3.1.1). Catalysed by aspartate ammonia-lyase: Apre_0092.
* L-Aspartate => N-Carbamoyl-L-aspartate. Carbamoyl phosphate + L-Aspartate <=> Orthophosphate + N-Carbamoyl-L-aspartate (R01397, EC 2.1.3.2). Catalysed by aspartate carbamoyltransferase catalytic subunit: Apre_0780; aspartate carbamoyltransferase regulatory subunit: Apre_0781.
* L-Aspartate => N-(L-Arginino)succinate. ATP + L-Citrulline + L-Aspartate <=> AMP + Diphosphate + N-(L-Arginino)succinate (R01954, EC 6.3.4.5). Catalysed by argininosuccinate synthase: Apre_0487.
* N-(L-Arginino)succinate => Fumarate. N-(L-Arginino)succinate <=> Fumarate + L-Arginine (R01086, EC 4.3.2.1). Catalysed by argininosuccinate lyase: Apre_0488.
